Transport, Outer Membrane in Corynebacterium marinum DSM 44953
Subsystem of EMBL GEMs Corynebacterium marinum DSM 44953, a genome-scale metabolic model of Corynebacterium marinum DSM 44953. It holds 12 reactions.
The model file names no subsystems; reactions are grouped by the subsystem or pathway that their identifiers have in BiGG, VMH, KEGG or MetaCyc, so a group may be only a fragment of its pathway.

1. 3-methylbutanoic acid transport via diffusion (extracellular to periplasm) (3MBtex)
   3-Methylbutanoic acid [extracellular space] <-> 3-Methylbutanoic acid [periplasm]

2. 4-hydroxybenzaldehyde transport via diffusion (extracellular to periplasm) (4HBALDtex)
   4-Hydroxybenzaldehyde [extracellular space] <-> 4-Hydroxybenzaldehyde [periplasm]

3. Arsenate transporter (extracellular to periplasm) (ASO4tex)
   Arsenate [extracellular space] <-> Arsenate [periplasm]

4. Benzyl alcohol transport via diffusion (extraorganism to periplasm) (BZALCtex)
   Benzyl alcohol [periplasm] <-> Benzyl alcohol [extracellular space]

5. Benzoate transport via diffusion (extracellular to periplasm) (BZtex)
   Benzoate [extracellular space] <-> Benzoate [periplasm]

6. Fatty acid (dodecanoate) transport via facilitated irreversible diffusion (extracellular to periplasm) (DDCAtexi)
   Dodecanoate (n-C12:0) [extracellular space] -> Dodecanoate (n-C12:0) [periplasm]

7. 4-hydroxyphenylacetate transport via diffusion (extracellular to periplasm) (HPAtex)
   4-Hydroxyphenylacetate [extracellular space] <-> 4-Hydroxyphenylacetate [periplasm]

8. Protoheme transport irreversible out via diffusion (periplasm to extracellular) (PHEMEtiex)
   Protoheme [periplasm] -> Protoheme [extracellular space]

9. Tetradecenoate transport via facilitated irreversible diffusion (extracellular to periplasm) (TTDCEAtexi)
   Tetradecenoate (n-C14:1) [extracellular space] -> Tetradecenoate (n-C14:1) [periplasm]

10. Uridine transport via diffusion (extracellular to periplasm) (URItex)
   Uridine [extracellular space] <-> Uridine [periplasm]

11. Vanillin transport via diffusion  extracellular to periplasm (VANLNtex)
   Vanillin [extracellular space] <-> Vanillin [periplasm]

12. Vanillate transport via diffusion  extracellular to periplasm (VANLTtex)
   Vanillate [extracellular space] <-> Vanillate [periplasm]